Biosynthesis of various plant secondary metabolites - Colletotrichum destructivum
KEGG pathway cdet00999
Organism: Colletotrichum destructivum (Eukaryotes > Fungi > Ascomycetes > Sordariomycetes)
Genes are placed on KEGG's reference pathway by orthology. The organism may not use every step.
Class: Metabolism > Biosynthesis of other secondary metabolites

[Reactions]
L-Methionine => S-Adenosyl-L-methionine. Orthophosphate + Diphosphate + S-Adenosyl-L-methionine <=> ATP + L-Methionine + H2O (R00177, EC 2.5.1.6). Catalysed by S-adenosylmethionine synthetase: CDEST_09928 (87946430).
cis-beta-D-Glucosyl-2-hydroxycinnamate => cis-2-Hydroxycinnamate. cis-beta-D-Glucosyl-2-hydroxycinnamate + H2O <=> cis-2-Hydroxycinnamate + D-Glucose (R04998, EC 3.2.1.21). Catalysed by beta-glucosidase: CDEST_00893 (87937396), CDEST_01732 (87938235); beta-glucosidase: CDEST_01791 (87938294), CDEST_02184 (87938687), CDEST_02432 (87938935), CDEST_02487 (87938990), CDEST_03112 (87939615), CDEST_03953 (87940456), CDEST_04053 (87940556), CDEST_04573 (87941076), CDEST_05883 (87942386), CDEST_06066 (87942569), CDEST_07214 (87943717), CDEST_07660 (87944163), CDEST_08684 (87945187), CDEST_08785 (87945288), CDEST_09149 (87945652), CDEST_09411 (87945914), CDEST_10542 (87947042), CDEST_10546 (87947046), CDEST_10856 (87947356), CDEST_10914 (87947414), CDEST_12082 (87948582), CDEST_12391 (87948891), CDEST_14100 (87950600), CDEST_14273 (87950773), CDEST_14858 (87951358), CDEST_14917 (87951417).
3-Dehydroshikimate => 3,5-Dehydroshikimate. 3-Dehydroshikimate + NADP+ <=> 3,5-Dehydroshikimate + NADPH + H+ (R12885, EC 1.1.1.25). Catalysed by pentafunctional AROM polypeptide: CDEST_06502 (87943005).
